# Nubpl
Organism: Mus musculus (translated from human by orthology)
Evidence: text mining, prediction, high-throughput screens or automatic expansion of pathway diagrams; not curated as such by hand
Identifier: Q9CWD8
Protein name: Iron-sulfur cluster transfer protein NUBPL

Text-mined or predicted regulation:
1. Transcription factors without a cited paper, each regulates transcription of Nubpl: Ahr, Maff, Mafk, Mbd1, Rfx1 [ReMap, DoRothEA confidence D]; Atf3, Irf3, Jun, Jund, Sin3a, Zfp110, Zfp369 [ENCODE-proximal]; Cebpa [HOCOMOCO, PAZAR, DoRothEA confidence C]; Ctcf, Egr1, Esr1, Ets1, Fos, Foxa1, Gata2, Gata3, Hnf4a, Mitf, Prdm14, Sox2, Tal1, Tfap2c [PAZAR, DoRothEA confidence D]; Stat1 [ARACNe-GTEx, PAZAR, DoRothEA confidence D]